Arginine and proline metabolism in Eubacterium dolichum DSM 3991
Subsystem of AGORA2 Eubacterium dolichum DSM 3991, a genome-scale metabolic model of Eubacterium dolichum DSM 3991, version 2.01. It holds 8 reactions and 10 genes.

reaction | equation | compartment | EC | gene rule | PMID
L-Erythro-4-Hydroxyglutamate:2-Oxoglutarate Aminotransferase | 2-Oxoglutarate + erythro-4-hydroxy-L-glutamate(1-) → 4-hydroxy-2-oxoglutarate(2-) + L-glutamate | cytosol | 2.6.1.1 | 428127.7.peg.1886 or 428127.7.peg.251 or 428127.7.peg.685 | -
2-dehydro-3-deoxy-phosphogluconate aldolase | 4-hydroxy-2-oxoglutarate(2-) ⇌ glyoxylate + Pyruvate | cytosol | 4.1.2.14 | 428127.7.peg.691 | -
glutamate 5-kinase | ATP + L-glutamate → ADP + L-Glutamate 5-phosphate | cytosol | 2.7.2.11 | 428127.7.1544.peg or 428127.7.1545.peg | -
Glutamate-5-semialdehyde dehydrogenase, reversible | L-Glutamate 5-phosphate + proton + Nicotinamide adenine dinucleotide phosphate - reduced ⇌ L-Glutamate 5-semialdehyde + Nicotinamide adenine dinucleotide phosphate + hydrogenphosphate | cytosol | 1.2.1.41 | 428127.7.1543.peg | -
methylthioadenosine nucleosidase | 5-Methylthioadenosine + Water → 5-Methylthio-D-ribose + Adenine | cytosol | 3.2.2.16 | 428127.7.peg.1189 | -
5-Methylthioribose-1-Phosphate Isomerase | 5-Methylthio-5-deoxy-D-ribose 1-phosphate ⇌ 5-Methylthio-5-deoxy-D-ribulose 1-phosphate | cytosol | 5.3.1.23 | 428127.7.peg.1923 | -
L-ProlineNADP+ 5-oxidoreductase | Nicotinamide adenine dinucleotide phosphate + L-proline ⇌ 1-Pyrroline-5-carboxylate + 2 proton + Nicotinamide adenine dinucleotide phosphate - reduced | cytosol | 1.5.1.2 | 428127.7.peg.1463 | -
L-ProlineNAD+ 5-Oxidoreductase | Nicotinamide adenine dinucleotide + L-proline → 1-Pyrroline-5-carboxylate + 2 proton + Nicotinamide adenine dinucleotide - reduced | cytosol | 1.5.1.2, 1.5.99.8 | 428127.7.peg.1463 | -

Genes: 428127.7.peg.691, 428127.7.peg.1886, 428127.7.peg.251, 428127.7.peg.685, 428127.7.1543.peg, 428127.7.1544.peg, 428127.7.1545.peg, 428127.7.peg.1189, 428127.7.peg.1923, 428127.7.peg.1463